One subsystem of sjapgem S.japonica carotenoid curated, a genome-scale metabolic model of Saccharina japonica: 5 reactions and 20 genes.

reaction | equation | compartment | EC | gene rule | PMID
carbonate dehydratase | hydrogencarbonate + H+ ⇌ H2O + CO2 | cytosol | - | (SJ07324) or (SJ07587) or (SJ18140) or (SJ18141) or (SJ21158) or (SJ17783) or (SJ22175) or (SJ12311) or (SJ07762) or (SJ18142) or (SJ13240) or (SJ13238) or (SJ07765) or (SJ18135) | -
malate dehydrogenase (NADP+) | oxaloacetate + H+ + NADPH → NADP+ + (S)-malate | cytosol | - | SJ05075 | -
malate dehydrogenase | (S)-malate + NADP+ → CO2 + NADPH + pyruvate | cytosol | - | (SJ13180) or (SJ14191) or (SJ11643) | -
pyruvate phosphate dikinase | phosphate + pyruvate + ATP ⇌ H+ + phosphoenolpyruvate + AMP + diphosphate | cytosol | - | SJ06759 | -
phosphoenolpyruvate carboxylase | phosphoenolpyruvate + hydrogencarbonate → phosphate + oxaloacetate | cytosol | - | SJ04004 | -

Genes: SJ05075, SJ13180, SJ14191, SJ11643, SJ04004, SJ06759, SJ07324, SJ07587, SJ18140, SJ18141, SJ21158, SJ17783, SJ22175, SJ12311, SJ07762, SJ18142, SJ13240, SJ13238, SJ07765, SJ18135

Subsystem: C4 photosynthetic carbon assimilation cycle, NADP-ME type